MapMan bin: Protein translocation > nucleus > nucleocytoplasmic transport > nuclear pore complex (NPC) > inner ring > scaffold nucleoporin (NUP205)
Species: Lotus japonicus
Database: MapMan bin assignment (PLAZA 5.0)
Identifier: 23.5.1.1.2.1
Parent bin: Protein translocation > nucleus > nucleocytoplasmic transport > nuclear pore complex (NPC) > inner ring

Genes assigned to this bin (1):
- Lj3g0001115
